Polyunsaturated fatty acid biosynthesis in Mastacembelus armatus

Class: Lipid metabolism. Proteins placed by automatic annotation (unreviewed entries).

Member: very-long-chain 3-oxoacyl-CoA synthase (EC 2.3.1.199). Genes: ELOVL5 (A0A3Q3RYA1)
  a very-long-chain acyl-CoA + malonyl-CoA + H(+) = a very-long-chain 3-oxoacyl-CoA + CO2 + CoA [RHEA:32727]
  (5Z,8Z,11Z,14Z)-eicosatetraenoyl-CoA + malonyl-CoA + H(+) = (7Z,10Z,13Z,16Z)-3-oxodocosatetraenoyl-CoA + CO2 + CoA [RHEA:36475]
  (9Z,12Z)-octadecadienoyl-CoA + malonyl-CoA + H(+) = (11Z,14Z)-3-oxoicosa-11,14-dienoyl-CoA + CO2 + CoA [RHEA:36503]
  (9Z,12Z,15Z)-octadecatrienoyl-CoA + malonyl-CoA + H(+) = (11Z,14Z,17Z)-3-oxoeicosatrienoyl-CoA + CO2 + CoA [RHEA:36523]
  (9Z)-octadecenoyl-CoA + malonyl-CoA + H(+) = 3-oxo-(11Z)-eicosenoyl-CoA + CO2 + CoA [RHEA:36511]
  (6Z,9Z,12Z,15Z)-octadecatetraenoyl-CoA + malonyl-CoA + H(+) = 3-oxo-(8Z,11Z,14Z,17Z)-eicosatetraenoyl-CoA + CO2 + CoA [RHEA:35391]
  (6Z,9Z,12Z)-octadecatrienoyl-CoA + malonyl-CoA + H(+) = 3-oxo-(8Z,11Z,14Z)-eicosatrienoyl-CoA + CO2 + CoA [RHEA:35379]
  (9Z)-hexadecenoyl-CoA + malonyl-CoA + H(+) = 3-oxo-(11Z)-octadecenoyl-CoA + CO2 + CoA [RHEA:39675]
  (11Z)-octadecenoyl-CoA + malonyl-CoA + H(+) = 3-oxo-(13Z)-eicosenoyl-CoA + CO2 + CoA [RHEA:39679]
Member: acyl-CoA (8-3)-desaturase (EC 1.14.19.44). Genes: ENSMAMG00000005265.2 (A0A3Q3RR68)
  (8Z,11Z,14Z,17Z)-eicosatetraenoyl-CoA + 2 Fe(II)-[cytochrome b5] + O2 + 2 H(+) = (5Z,8Z,11Z,14Z,17Z)-eicosapentaenoyl-CoA + 2 Fe(III)-[cytochrome b5] + 2 H2O [RHEA:46420]
